Tricarboxylic acid cycle in Nocardiopsis metallicus

Class: Carbohydrate metabolism. Proteins placed by automatic annotation (unreviewed entries).

Sub-pathway: (S)-malate from fumarate
Step 1 of 1: fumarate hydratase (EC 4.2.1.2). Genes: fumC (HNR07_006327, A0A840WDX0)
  (S)-malate = fumarate + H2O [RHEA:12460]

Sub-pathway: isocitrate from oxaloacetate
Step 1 of 2: citrate synthase (unknown stereospecificity) (EC 2.3.3.16); citrate (Si)-synthase (EC 2.3.3.1). Genes: HNR07_005548 (A0A840WN34)
  oxaloacetate + acetyl-CoA + H2O = citrate + CoA + H(+) [RHEA:16845]
Step 2 of 2: aconitate hydratase (EC 4.2.1.3). Genes: HNR07_002286 (A0A840W2S8)
  citrate = D-threo-isocitrate [RHEA:10336]

Sub-pathway: succinyl-CoA from 2-oxoglutarate (dehydrogenase route)
Step 1 of 1: dihydrolipoyllysine-residue succinyltransferase (EC 2.3.1.61); oxoglutarate dehydrogenase (succinyl-transferring) (EC 1.2.4.2). Genes: HNR07_003722 (A0A840WL72)
  N(6)-[(R)-dihydrolipoyl]-L-lysyl-[protein] + succinyl-CoA = N(6)-[(R)-S(8)-succinyldihydrolipoyl]-L-lysyl-[protein] + CoA [RHEA:15213]
  N(6)-[(R)-lipoyl]-L-lysyl-[protein] + 2-oxoglutarate + H(+) = N(6)-[(R)-S(8)-succinyldihydrolipoyl]-L-lysyl-[protein] + CO2 [RHEA:12188]

Sub-pathway: succinate from succinyl-CoA (ligase route)
Step 1 of 1: succinate--CoA ligase (ADP-forming) (EC 6.2.1.5); succinate--CoA ligase (GDP-forming) (EC 6.2.1.4). Genes: sucC (HNR07_006274, A0A840WUC5), sucD (HNR07_006275, A0A840WY81)
  succinate + ATP + CoA = succinyl-CoA + ADP + phosphate [RHEA:17661]
  GTP + succinate + CoA = succinyl-CoA + GDP + phosphate [RHEA:22120]
